# K4BXC1
Organism: Solanum lycopersicum

Receptors in cell-cell communication lists:
- K4B7R9: listed by PlantPhoneDB; from orthologs
- K4C709: listed by PlantPhoneDB; from orthologs
- K4CMZ4: listed by PlantPhoneDB; from orthologs
- K4CPG5: listed by PlantPhoneDB; from orthologs
- K4DFH6: listed by PlantPhoneDB; from orthologs
- LOC101262795: listed by PlantPhoneDB; from orthologs